MAMU-F
Organism: Macaca mulatta

Receptors in cell-cell communication lists:
KIR3DH: listed by ConnectomeDB2025; inferred from the human pair; PMID 27455421
KIR3DL12: listed by ConnectomeDB2025; inferred from the human pair; PMID 27455421
LILRB1: listed by ConnectomeDB2025; inferred from the human pair; PMID 11169396